# Phenylalanine metabolism - Methylocapsa sp. D3K7
KEGG pathway medk00360
Organism: Methylocapsa sp. D3K7 (Prokaryotes > Bacteria > Alphaproteobacteria > Methylocapsa)
Derived from the reference map by orthology, which does not show that the pathway is active here.
Class: Metabolism > Amino acid metabolism

## Reactions
- (3S)-3-Hydroxyadipyl-CoA => 3-Oxoadipyl-CoA. (3S)-3-Hydroxyadipyl-CoA + NAD+ <=> 3-Oxoadipyl-CoA + NADH + H+ (R06941, EC 1.1.1.157). Catalysed by 3-hydroxybutyryl-CoA dehydrogenase: QEV83_13625.
- Phenylpyruvate <=> L-Phenylalanine. L-Phenylalanine + 2-Oxoglutarate <=> Phenylpyruvate + L-Glutamate (R00694, EC 2.6.1.1, 2.6.1.9). Catalysed by aspartate aminotransferase: QEV83_05580; histidinol-phosphate aminotransferase: QEV83_06255.
- Phenylpyruvate => 2-Hydroxyphenylacetate. Phenylpyruvate + Oxygen <=> 2-Hydroxyphenylacetate + CO2 (R01372, EC 1.13.11.27). Catalysed by 4-hydroxyphenylpyruvate dioxygenase: hppD (QEV83_14175).
- D-Phenylalanine <=> Phenylpyruvate. D-Phenylalanine + 2-Oxoglutarate <=> Phenylpyruvate + D-Glutamate (R01582, EC 2.6.1.21). Catalysed by D-alanine transaminase: QEV83_00850.
- 2-Phenylacetamide => Phenylacetic acid. 2-Phenylacetamide + H2O <=> Phenylacetic acid + Ammonia (R02540, EC 3.5.1.4). Catalysed by amidase: QEV83_01360.
- L-Phenylalanine => 2-Phenylacetamide. L-Phenylalanine + Oxygen <=> 2-Phenylacetamide + CO2 (R00698, EC 1.11.1.21). Catalysed by catalase-peroxidase: katG (QEV83_14820).
- L-Phenylalanine => L-Tyrosine. Tetrahydrobiopterin + L-Phenylalanine + Oxygen <=> Dihydrobiopterin + L-Tyrosine + H2O (R01795, EC 1.14.16.1). Catalysed by phenylalanine-4-hydroxylase: phhA (QEV83_14160).
